Organism: Duganella guangzhouensis. Proteins placed by automatic annotation (unreviewed entries).

Member: ethanolamine ammonia-lyase (EC 4.3.1.7). Genes: eutB (GJ699_32470, A0A6I2L8Y0)
  ethanolamine = acetaldehyde + NH4(+) [RHEA:15313]

Pathway: ethanolamine degradation (amine and polyamine degradation) in Duganella guangzhouensis.
